MapMan bin: Protein translocation > endoplasmic reticulum > co-translational insertion system > SRP (signal recognition particle) receptor complex
Species: Zoysia japonica ssp. nagirizaki
Database: MapMan bin assignment (PLAZA 5.0)
Identifier: 23.3.1.2
Parent bin: Protein translocation > endoplasmic reticulum > co-translational insertion system
Child terms with annotated genes: Protein translocation > endoplasmic reticulum > co-translational insertion system > SRP (signal recognition particle) receptor complex > component SR-alpha (2); Protein translocation > endoplasmic reticulum > co-translational insertion system > SRP (signal recognition particle) receptor complex > component SR-beta (2)

Protein translocation > endoplasmic reticulum > co-translational insertion system > SRP (signal recognition particle) receptor complex > component SR-alpha (2):
- Zjn_sc00002.1.g17470.1.sm.mkhc
- Zjn_sc00003.1.g15260.1.sm.mkhc

Protein translocation > endoplasmic reticulum > co-translational insertion system > SRP (signal recognition particle) receptor complex > component SR-beta (2):
Zjn_sc00002.1.g02680.1.sm.mkhc, Zjn_sc00003.1.g08340.1.sm.mkhc
